Pathway: Fatty acid biosynthesis - Candidatus Vallotia laricis
KEGG pathway vla00061
Organism: Candidatus Vallotia laricis (Prokaryotes > Bacteria > Betaproteobacteria > Vallotiella)
The steps and any description are KEGG's general ones. This genome's genes are matched to them by orthology.
Class: Metabolism > Lipid metabolism

## Fatty acid biosynthesis, elongation (module M00083, complete in this genome)
(1) Acetyl-[acyl-carrier protein] + Malonyl-[acyl-carrier protein] => Acetoacetyl-[acp]. Acetyl-[acyl-carrier protein] + Malonyl-[acyl-carrier protein] <=> Acetoacetyl-[acp] + CO2 + Acyl-carrier protein (R04355, EC 2.3.1.179). Catalysed by 3-oxoacyl-[acyl-carrier-protein] synthase II: fabF (GKR41_00574).
(2) Acetoacetyl-[acp] <=> (3R)-3-Hydroxybutanoyl-[acyl-carrier protein]. (3R)-3-Hydroxybutanoyl-[acyl-carrier protein] + NADP+ <=> Acetoacetyl-[acp] + NADPH + H+ (R04533, EC 1.1.1.100). Catalysed by 3-oxoacyl-[acyl-carrier protein] reductase: fabG (GKR41_00576).
(3) (3R)-3-Hydroxybutanoyl-[acyl-carrier protein] <=> But-2-enoyl-[acyl-carrier protein]. (3R)-3-Hydroxybutanoyl-[acyl-carrier protein] <=> But-2-enoyl-[acyl-carrier protein] + H2O (R04428, EC 4.2.1.59). Catalysed by 3-hydroxyacyl-[acyl-carrier-protein] dehydratase: fabZ (GKR41_00422).
(4) But-2-enoyl-[acyl-carrier protein] <=> Butyryl-[acp]. Butyryl-[acp] + NAD+ <=> But-2-enoyl-[acyl-carrier protein] + NADH + H+ (R04429, EC 1.3.1.9). Catalysed by enoyl-[acyl-carrier protein] reductase I: fabI (GKR41_00502). Alternatively: Butyryl-[acp] + NADP+ <=> But-2-enoyl-[acyl-carrier protein] + NADPH + H+ (R04430, EC 1.3.1.10). Catalysed by enoyl-[acyl-carrier protein] reductase I: fabI.
(5) Butyryl-[acp] + Malonyl-[acyl-carrier protein] => 3-Oxohexanoyl-[acp]. Butyryl-[acp] + Malonyl-[acyl-carrier protein] <=> 3-Oxohexanoyl-[acp] + CO2 + Acyl-carrier protein (R04952, EC 2.3.1.179). Catalysed by 3-oxoacyl-[acyl-carrier-protein] synthase II: fabF.
(6) 3-Oxohexanoyl-[acp] <=> (3R)-3-Hydroxyhexanoyl-[acyl-carrier protein]. (3R)-3-Hydroxyhexanoyl-[acyl-carrier protein] + NADP+ <=> 3-Oxohexanoyl-[acp] + NADPH + H+ (R04953, EC 1.1.1.100). Catalysed by 3-oxoacyl-[acyl-carrier protein] reductase: fabG.
(7) (3R)-3-Hydroxyhexanoyl-[acyl-carrier protein] <=> trans-Hex-2-enoyl-[acp]. (3R)-3-Hydroxyhexanoyl-[acyl-carrier protein] <=> trans-Hex-2-enoyl-[acp] + H2O (R04954, EC 4.2.1.59). Catalysed by 3-hydroxyacyl-[acyl-carrier-protein] dehydratase: fabZ.
(8) trans-Hex-2-enoyl-[acp] <=> Hexanoyl-[acp]. Hexanoyl-[acp] + NAD+ <=> trans-Hex-2-enoyl-[acp] + NADH + H+ (R04955, EC 1.3.1.9). Catalysed by enoyl-[acyl-carrier protein] reductase I: fabI. Alternatively: Hexanoyl-[acp] + NADP+ <=> trans-Hex-2-enoyl-[acp] + NADPH + H+ (R04956, EC 1.3.1.10). Catalysed by enoyl-[acyl-carrier protein] reductase I: fabI.
(9) Hexanoyl-[acp] + Malonyl-[acyl-carrier protein] => 3-Oxooctanoyl-[acp]. Hexanoyl-[acp] + Malonyl-[acyl-carrier protein] <=> 3-Oxooctanoyl-[acp] + CO2 + Acyl-carrier protein (R04957, EC 2.3.1.179). Catalysed by 3-oxoacyl-[acyl-carrier-protein] synthase II: fabF.
(10) 3-Oxooctanoyl-[acp] <=> (3R)-3-Hydroxyoctanoyl-[acyl-carrier protein]. (3R)-3-Hydroxyoctanoyl-[acyl-carrier protein] + NADP+ <=> 3-Oxooctanoyl-[acp] + NADPH + H+ (R04536, EC 1.1.1.100). Catalysed by 3-oxoacyl-[acyl-carrier protein] reductase: fabG.
(11) (3R)-3-Hydroxyoctanoyl-[acyl-carrier protein] <=> trans-Oct-2-enoyl-[acp]. (3R)-3-Hydroxyoctanoyl-[acyl-carrier protein] <=> trans-Oct-2-enoyl-[acp] + H2O (R04537, EC 4.2.1.59). Catalysed by 3-hydroxyacyl-[acyl-carrier-protein] dehydratase: fabZ.
(12) trans-Oct-2-enoyl-[acp] <=> Octanoyl-[acp]. Octanoyl-[acp] + NAD+ <=> trans-Oct-2-enoyl-[acp] + NADH + H+ (R04958, EC 1.3.1.9). Catalysed by enoyl-[acyl-carrier protein] reductase I: fabI. Alternatively: Octanoyl-[acp] + NADP+ <=> trans-Oct-2-enoyl-[acp] + NADPH + H+ (R04959, EC 1.3.1.10). Catalysed by enoyl-[acyl-carrier protein] reductase I: fabI.
(13) Octanoyl-[acp] + Malonyl-[acyl-carrier protein] => 3-Oxodecanoyl-[acp]. Octanoyl-[acp] + Malonyl-[acyl-carrier protein] <=> 3-Oxodecanoyl-[acp] + CO2 + Acyl-carrier protein (R04960, EC 2.3.1.179). Catalysed by 3-oxoacyl-[acyl-carrier-protein] synthase II: fabF.
(14) 3-Oxodecanoyl-[acp] <=> (3R)-3-Hydroxydecanoyl-[acyl-carrier protein]. (3R)-3-Hydroxydecanoyl-[acyl-carrier protein] + NADP+ <=> 3-Oxodecanoyl-[acp] + NADPH (R04534, EC 1.1.1.100). Catalysed by 3-oxoacyl-[acyl-carrier protein] reductase: fabG.
(15) (3R)-3-Hydroxydecanoyl-[acyl-carrier protein] <=> trans-Dec-2-enoyl-[acp]. (3R)-3-Hydroxydecanoyl-[acyl-carrier protein] <=> trans-Dec-2-enoyl-[acp] + H2O (R04535, EC 4.2.1.59). Catalysed by 3-hydroxyacyl-[acyl-carrier-protein] dehydratase: fabZ.
(16) trans-Dec-2-enoyl-[acp] <=> Decanoyl-[acp]. Decanoyl-[acp] + NAD+ <=> trans-Dec-2-enoyl-[acp] + NADH + H+ (R04961, EC 1.3.1.9). Catalysed by enoyl-[acyl-carrier protein] reductase I: fabI. Alternatively: Decanoyl-[acp] + NADP+ <=> trans-Dec-2-enoyl-[acp] + NADPH + H+ (R04962, EC 1.3.1.10). Catalysed by enoyl-[acyl-carrier protein] reductase I: fabI.
(17) Decanoyl-[acp] + Malonyl-[acyl-carrier protein] => 3-Oxododecanoyl-[acp]. Decanoyl-[acp] + Malonyl-[acyl-carrier protein] <=> 3-Oxododecanoyl-[acp] + CO2 + Acyl-carrier protein (R04963, EC 2.3.1.179). Catalysed by 3-oxoacyl-[acyl-carrier-protein] synthase II: fabF.
(18) 3-Oxododecanoyl-[acp] <=> (3R)-3-Hydroxydodecanoyl-[acyl-carrier protein]. (3R)-3-Hydroxydodecanoyl-[acyl-carrier protein] + NADP+ <=> 3-Oxododecanoyl-[acp] + NADPH + H+ (R04964, EC 1.1.1.100). Catalysed by 3-oxoacyl-[acyl-carrier protein] reductase: fabG.
(19) (3R)-3-Hydroxydodecanoyl-[acyl-carrier protein] <=> trans-Dodec-2-enoyl-[acp]. (3R)-3-Hydroxydodecanoyl-[acyl-carrier protein] <=> trans-Dodec-2-enoyl-[acp] + H2O (R04965, EC 4.2.1.59). Catalysed by 3-hydroxyacyl-[acyl-carrier-protein] dehydratase: fabZ.
(20) trans-Dodec-2-enoyl-[acp] <=> Dodecanoyl-[acyl-carrier protein]. Dodecanoyl-[acyl-carrier protein] + NAD+ <=> trans-Dodec-2-enoyl-[acp] + NADH + H+ (R04724, EC 1.3.1.9). Catalysed by enoyl-[acyl-carrier protein] reductase I: fabI. Alternatively: Dodecanoyl-[acyl-carrier protein] + NADP+ <=> trans-Dodec-2-enoyl-[acp] + NADPH + H+ (R04725, EC 1.3.1.10). Catalysed by enoyl-[acyl-carrier protein] reductase I: fabI.
(21) Dodecanoyl-[acyl-carrier protein] + Malonyl-[acyl-carrier protein] => 3-Oxotetradecanoyl-[acp]. Dodecanoyl-[acyl-carrier protein] + Malonyl-[acyl-carrier protein] <=> 3-Oxotetradecanoyl-[acp] + CO2 + Acyl-carrier protein (R04726, EC 2.3.1.179). Catalysed by 3-oxoacyl-[acyl-carrier-protein] synthase II: fabF.
(22) 3-Oxotetradecanoyl-[acp] <=> (3R)-3-Hydroxytetradecanoyl-[acyl-carrier protein]. (3R)-3-Hydroxytetradecanoyl-[acyl-carrier protein] + NADP+ <=> 3-Oxotetradecanoyl-[acp] + NADPH + H+ (R04566, EC 1.1.1.100). Catalysed by 3-oxoacyl-[acyl-carrier protein] reductase: fabG.
(23) (3R)-3-Hydroxytetradecanoyl-[acyl-carrier protein] <=> trans-Tetradec-2-enoyl-[acp]. (3R)-3-Hydroxytetradecanoyl-[acyl-carrier protein] <=> trans-Tetradec-2-enoyl-[acp] + H2O (R04568, EC 4.2.1.59). Catalysed by 3-hydroxyacyl-[acyl-carrier-protein] dehydratase: fabZ.
(24) trans-Tetradec-2-enoyl-[acp] <=> Tetradecanoyl-[acp]. Tetradecanoyl-[acp] + NAD+ <=> trans-Tetradec-2-enoyl-[acp] + NADH + H+ (R04966, EC 1.3.1.9). Catalysed by enoyl-[acyl-carrier protein] reductase I: fabI. Alternatively: Tetradecanoyl-[acp] + NADP+ <=> trans-Tetradec-2-enoyl-[acp] + NADPH + H+ (R04967, EC 1.3.1.10). Catalysed by enoyl-[acyl-carrier protein] reductase I: fabI.
(25) Tetradecanoyl-[acp] + Malonyl-[acyl-carrier protein] => 3-Oxohexadecanoyl-[acp]. Tetradecanoyl-[acp] + Malonyl-[acyl-carrier protein] <=> 3-Oxohexadecanoyl-[acp] + CO2 + Acyl-carrier protein (R04968, EC 2.3.1.179). Catalysed by 3-oxoacyl-[acyl-carrier-protein] synthase II: fabF.
(26) 3-Oxohexadecanoyl-[acp] <=> (3R)-3-Hydroxypalmitoyl-[acyl-carrier protein]. (3R)-3-Hydroxypalmitoyl-[acyl-carrier protein] + NADP+ <=> 3-Oxohexadecanoyl-[acp] + NADPH + H+ (R04543, EC 1.1.1.100). Catalysed by 3-oxoacyl-[acyl-carrier protein] reductase: fabG.
(27) (3R)-3-Hydroxypalmitoyl-[acyl-carrier protein] <=> trans-Hexadec-2-enoyl-[acp]. (3R)-3-Hydroxypalmitoyl-[acyl-carrier protein] <=> trans-Hexadec-2-enoyl-[acp] + H2O (R04544, EC 4.2.1.59). Catalysed by 3-hydroxyacyl-[acyl-carrier-protein] dehydratase: fabZ.
(28) trans-Hexadec-2-enoyl-[acp] <=> Hexadecanoyl-[acp]. Hexadecanoyl-[acp] + NAD+ <=> trans-Hexadec-2-enoyl-[acp] + NADH + H+ (R04969, EC 1.3.1.9). Catalysed by enoyl-[acyl-carrier protein] reductase I: fabI. Alternatively: Hexadecanoyl-[acp] + NADP+ <=> trans-Hexadec-2-enoyl-[acp] + NADPH + H+ (R04970, EC 1.3.1.10). Catalysed by enoyl-[acyl-carrier protein] reductase I: fabI.

## Fatty acid biosynthesis, initiation (module M00082, complete in this genome)
(1) Acetyl-CoA <=> Malonyl-CoA. ATP + Acetyl-CoA + HCO3- <=> ADP + Orthophosphate + Malonyl-CoA (R00742, EC 6.4.1.2). Catalysed by acetyl-CoA carboxylase, biotin carboxylase subunit: accC (GKR41_00165); acetyl-CoA carboxylase carboxyl transferase subunit alpha: accA (GKR41_00375); acetyl-CoA carboxylase carboxyl transferase subunit beta: accD (GKR41_00330); acetyl-CoA carboxylase biotin carboxyl carrier protein: accB (GKR41_00166).
(2) Malonyl-CoA => Malonyl-[acyl-carrier protein]. Malonyl-CoA + Acyl-carrier protein <=> CoA + Malonyl-[acyl-carrier protein] (R01626, EC 2.3.1.39). Catalysed by [acyl-carrier-protein] S-malonyltransferase: fabD (GKR41_00577).
(3) From the substrate of step 1: Acetyl-CoA => Acetyl-[acyl-carrier protein]. Reaction R01624. No gene is listed for this step.
(4) Acetyl-[acyl-carrier protein] + Malonyl-[acyl-carrier protein] => Acetoacetyl-[acp]. Reaction R04355 (fabF), as in step 1 of module M00083.
- Alternative to steps 3-4: Acetyl-CoA + Malonyl-[acyl-carrier protein] => Acetoacetyl-[acp]. Acetyl-CoA + Malonyl-[acyl-carrier protein] <=> Acetoacetyl-[acp] + CoA + CO2 (R10707, EC 2.3.1.180). Catalysed by 3-oxoacyl-[acyl-carrier-protein] synthase III: fabH (GKR41_00578).

## Further reactions
- Acyl-[acyl-carrier protein] + Malonyl-[acyl-carrier protein] => 3-Oxoacyl-[acyl-carrier protein]. Acyl-[acyl-carrier protein] + Malonyl-[acyl-carrier protein] <=> 3-Oxoacyl-[acyl-carrier protein] + CO2 + Acyl-carrier protein (R02768, EC 2.3.1.179). Catalysed by 3-oxoacyl-[acyl-carrier-protein] synthase II: fabF.
- 3-Oxoacyl-[acyl-carrier protein] <=> (3R)-3-Hydroxyacyl-[acyl-carrier protein]. (3R)-3-Hydroxyacyl-[acyl-carrier protein] + NADP+ <=> 3-Oxoacyl-[acyl-carrier protein] + NADPH + H+ (R02767, EC 1.1.1.100). Catalysed by 3-oxoacyl-[acyl-carrier protein] reductase: fabG.
- (3R)-3-Hydroxyacyl-[acyl-carrier protein] <=> trans-2,3-Dehydroacyl-[acyl-carrier protein]. (3R)-3-Hydroxyacyl-[acyl-carrier protein] <=> trans-2,3-Dehydroacyl-[acyl-carrier protein] + H2O (R10208, EC 4.2.1.59). Catalysed by 3-hydroxyacyl-[acyl-carrier-protein] dehydratase: fabZ.
- trans-2,3-Dehydroacyl-[acyl-carrier protein] <=> Acyl-[acyl-carrier protein]. Acyl-[acyl-carrier protein] + NAD+ <=> trans-2,3-Dehydroacyl-[acyl-carrier protein] + NADH + H+ (R01403, EC 1.3.1.9). Catalysed by enoyl-[acyl-carrier protein] reductase I: fabI.
- trans-2,3-Dehydroacyl-[acyl-carrier protein] <=> Acyl-[acyl-carrier protein]. Acyl-[acyl-carrier protein] + NADP+ <=> trans-2,3-Dehydroacyl-[acyl-carrier protein] + NADPH + H+ (R01404, EC 1.3.1.10). Catalysed by enoyl-[acyl-carrier protein] reductase I: fabI.
- Hexadecanoyl-[acp] + Malonyl-[acyl-carrier protein] => 3-Oxostearoyl-[acp]. Hexadecanoyl-[acp] + Malonyl-[acyl-carrier protein] <=> 3-Oxostearoyl-[acp] + Acyl-carrier protein + CO2 (R07762, EC 2.3.1.179). Catalysed by 3-oxoacyl-[acyl-carrier-protein] synthase II: fabF.
- 3-Oxostearoyl-[acp] <=> (3R)-3-Hydroxyoctadecanoyl-[acyl-carrier protein]. 3-Oxostearoyl-[acp] + NADPH + H+ <=> (3R)-3-Hydroxyoctadecanoyl-[acyl-carrier protein] + NADP+ (R07763, EC 1.1.1.100). Catalysed by 3-oxoacyl-[acyl-carrier protein] reductase: fabG.
- (3R)-3-Hydroxyoctadecanoyl-[acyl-carrier protein] <=> (2E)-Octadecenoyl-[acp]. (3R)-3-Hydroxyoctadecanoyl-[acyl-carrier protein] <=> (2E)-Octadecenoyl-[acp] + H2O (R07764, EC 2.3.1.-, 4.2.1.-). Catalysed by 3-hydroxyacyl-[acyl-carrier-protein] dehydratase: fabZ.
- (2E)-Octadecenoyl-[acp] <=> Octadecanoyl-[acyl-carrier protein]. (2E)-Octadecenoyl-[acp] + NADH + H+ <=> Octadecanoyl-[acyl-carrier protein] + NAD+ (R07765, EC 1.3.1.9). Catalysed by enoyl-[acyl-carrier protein] reductase I: fabI.

## Other genes on the map
- acpP (GKR41_00575): Acyl carrier protein [K02078]

## Modules complete in this genome
- Fatty acid biosynthesis, initiation (M00082)
- Fatty acid biosynthesis, elongation (M00083)
